EMBL GEMs Halobacteroides halobius DSM 5150: Transport
Organism: Halobacteroides halobius DSM 5150
69 reactions and 55 genes.
The model file names no subsystems; reactions are grouped by the subsystem or pathway that their identifiers have in BiGG, VMH, KEGG or MetaCyc, so a group may be only a fragment of its pathway.

1. 3  AMP transport inout via proton symport
   3'-AMP [extracellular space] + H+ [extracellular space] ⇌ H+ [cytosol] + 3'-AMP [cytosol]

2. 3  CMP transport in via proton symport
   3'-cmp [extracellular space] + H+ [extracellular space] ⇌ H+ [cytosol] + 3'-cmp [cytosol]

3. Guanosine 3  phsophate transport inout via proton symport
   3'-GMP [extracellular space] + H+ [extracellular space] ⇌ H+ [cytosol] + 3'-GMP [cytosol]

4. 3  UMP transport in via proton symport
   3'-UMP [extracellular space] + H+ [extracellular space] ⇌ H+ [cytosol] + 3'-UMP [cytosol]

5. N-Acetyl-D-glucosamine transport via PEP:Pyr PTS
   Phosphoenolpyruvate [cytosol] + N-Acetyl-D-glucosamine [extracellular space] → N-Acetyl-D-glucosamine 6-phosphate [cytosol] + Pyruvate [cytosol]
   Genes: WP_015327120.1 and WP_015328126.1 and WP_015328127.1

6. L-arabinose transport via ABC system, EC 3.6.3.17
   ATP [cytosol] + H2O [cytosol] + L-Arabinose [extracellular space] → ADP [cytosol] + L-Arabinose [cytosol] + H+ [cytosol] + Phosphate [cytosol]
   Genes: WP_015326992.1

7. L aspartate reversible transport via proton symport
   L-Aspartate [extracellular space] + H+ [extracellular space] ⇌ L-Aspartate [cytosol] + H+ [cytosol]
   Genes: WP_015326810.1

8. Beta Alanine transport in via proton symport
   Beta-Alanine [extracellular space] + H+ [extracellular space] → Beta-Alanine [cytosol] + H+ [cytosol]
   Genes: WP_015328085.1

9. Calcium efflux  via ABC system, EC 3.6.3, 3.6.3.8
   ATP [cytosol] + Calcium [cytosol] + H2O [cytosol] → ADP [cytosol] + H+ [cytosol] + Phosphate [cytosol] + Calcium [extracellular space]
   Genes: WP_015326803.1

10. Cadmium transport out via ABC system, EC 3.6.3.46
   ATP [cytosol] + Cadmium [cytosol] + H2O [cytosol] → ADP [cytosol] + H+ [cytosol] + Phosphate [cytosol] + Cadmium [extracellular space]
   Genes: WP_015326893.1 or WP_015327921.1

11. Citrate transport in via Ni complex
   Citrate [extracellular space] + H+ [extracellular space] + Nickel [extracellular space] → Citrate [cytosol] + H+ [cytosol] + Nickel [cytosol]

12. Cobalt transport via ABC system
   ATP [cytosol] + H2O [cytosol] + Co2+ [extracellular space] → ADP [cytosol] + Co2+ [cytosol] + H+ [cytosol] + Phosphate [cytosol]
   Genes: WP_015325956.1 and WP_015325957.1 and WP_015325958.1

13. Copper export via ATPase, EC 3.6.3.4
   ATP [cytosol] + Cu2+ [cytosol] + H2O [cytosol] → ADP [cytosol] + H+ [cytosol] + Phosphate [cytosol] + Cu2+ [extracellular space]
   Genes: WP_015326467.1

14. Cys Gly transport in via symport
   Cys-Gly [extracellular space] + H+ [extracellular space] → Cys-Gly [cytosol] + H+ [cytosol]

15. Cytidine transport in via proton symport
   Cytidine [extracellular space] + H+ [extracellular space] → Cytidine [cytosol] + H+ [cytosol]
   Genes: WP_015327227.1

16. Dextrin transport in via proton symport
   H+ [extracellular space] + Dextrin [extracellular space] → H+ [cytosol] + Dextrin [cytosol]

17. D-serine transport via proton symport
   H+ [extracellular space] + D-Serine [extracellular space] ⇌ H+ [cytosol] + D-Serine [cytosol]

18. Iron  III  dicitrate transport via ABC system
   ATP [cytosol] + H2O [cytosol] + 2 Citrate [extracellular space] + Fe3+ [extracellular space] → ADP [cytosol] + 2 Citrate [cytosol] + Fe3+ [cytosol] + H+ [cytosol] + Phosphate [cytosol]
   Genes: WP_015327916.1 and WP_015327917.1 and WP_015327918.1

19. D-fructose transport via PEP:Pyr PTS
   Phosphoenolpyruvate [cytosol] + D-Fructose [extracellular space] → D-Fructose 1-phosphate [cytosol] + Pyruvate [cytosol]
   Genes: WP_015328132.1 or (WP_015326016.1 and WP_015328131.1) or (WP_015326181.1 and WP_015326182.1) or (WP_015328126.1 and WP_015328127.1 and WP_015328132.1)

20. D-galactonate transport via proton symport, reversible
   D-Galactonate [extracellular space] + H+ [extracellular space] ⇌ D-Galactonate [cytosol] + H+ [cytosol]

21. D galactose transport in via proton symport
   D-Galactose [extracellular space] + H+ [extracellular space] → D-Galactose [cytosol] + H+ [cytosol]
   Genes: WP_015326054.1

22. D-glucosamine transport via PEP:Pyr PTS
   Phosphoenolpyruvate [cytosol] + D-Glucosamine [extracellular space] → D-Glucosamine 6-phosphate [cytosol] + Pyruvate [cytosol]
   Genes: WP_015327120.1 and WP_015328126.1 and WP_015328127.1

23. D-gluconate transport via proton symport, reversible
   D-Gluconate [extracellular space] + H+ [extracellular space] ⇌ D-Gluconate [cytosol] + H+ [cytosol]

24. D-glucose transport via PEP:Pyr PTS
   Phosphoenolpyruvate [cytosol] + D-Glucose [extracellular space] → D-Glucose 6-phosphate [cytosol] + Pyruvate [cytosol]
   Genes: (WP_015327123.1 and WP_015327124.1) or (WP_015327123.1 and WP_015328126.1 and WP_015328127.1)

25. D-glucuronate transport via proton symport, reversible
   D-Glucuronate [extracellular space] + H+ [extracellular space] ⇌ D-Glucuronate [cytosol] + H+ [cytosol]

26. L-glutamate transport via ABC system, EC 3.6.3.21
   ATP [cytosol] + H2O [cytosol] + L-Glutamate [extracellular space] → ADP [cytosol] + L-Glutamate [cytosol] + H+ [cytosol] + Phosphate [cytosol]
   Genes: WP_015327823.1 and WP_052326501.1

27. L glutamate transport via proton symport  reversible
   L-Glutamate [extracellular space] + H+ [extracellular space] ⇌ L-Glutamate [cytosol] + H+ [cytosol]
   Genes: WP_015326810.1

28. Glucan transport via ATP transporter
   ATP [cytosol] + H2O [cytosol] + Beta-1,3/1,4-glucan (Barley, n=6, Glc beta1->3,4 Glc) [extracellular space] → ADP [cytosol] + H+ [cytosol] + Phosphate [cytosol] + Beta-1,3/1,4-glucan (Barley, n=6, Glc beta1->3,4 Glc) [cytosol]

29. Glucan transport via ATP transporter
   ATP [cytosol] + H2O [cytosol] + Beta-1,3/1,4-glucan (Barley, n=4, Glc beta1->3,4 Glc) [extracellular space] → ADP [cytosol] + H+ [cytosol] + Phosphate [cytosol] + Beta-1,3/1,4-glucan (Barley, n=4, Glc beta1->3,4 Glc) [cytosol]

30. Na+/glutamate symport
   L-Glutamate [extracellular space] + Sodium [extracellular space] → L-Glutamate [cytosol] + Sodium [cytosol]
   Genes: WP_015326810.1

31. Glycine betaine transport via proton symport, reversible
   Glycine betaine [extracellular space] + H+ [extracellular space] ⇌ Glycine betaine [cytosol] + H+ [cytosol]
   Genes: WP_015327791.1

32. Sn-Glycerol 3-phosphate transport via ABC system, EC 3.6.3.20
   ATP [cytosol] + H2O [cytosol] + Glycerol 3-phosphate [extracellular space] → ADP [cytosol] + Glycerol 3-phosphate [cytosol] + H+ [cytosol] + Phosphate [cytosol]
   Genes: WP_015326984.1 and WP_015327459.1 and WP_083882251.1

33. Hexadecanoate transport via proton symport
   H+ [periplasm] + Hexadecanoate (n-C16:0) [periplasm] → H+ [cytosol] + Hexadecanoate (n-C16:0) [cytosol]
   Genes: WP_015328061.1

34. L histidine reversible transport via proton symport
   H+ [extracellular space] + L-Histidine [extracellular space] ⇌ H+ [cytosol] + L-Histidine [cytosol]
   Genes: WP_015328085.1

35. Indoleacetaldehyde transport  extracellular
   Indole 3 acetaldehyde [cytosol] ⇌ Indole 3 acetaldehyde [extracellular space]

36. Potassium transport via uniport (facilitated diffusion)
   Potassium [extracellular space] → Potassium [cytosol]
   Genes: WP_015327159.1

37. Lactose transport via PEP:Pyr PTS
   Phosphoenolpyruvate [cytosol] + Lactose [extracellular space] → Pyruvate [cytosol] + Lactose-6-phosphate [cytosol]

38. Malate HNa lactate antiporter
   L-Lactate [cytosol] + Sodium [cytosol] + 2 H+ [extracellular space] + L-Malate [extracellular space] → 2 H+ [cytosol] + L-Malate [cytosol] + L-Lactate [extracellular space] + Sodium [extracellular space]
   Genes: WP_015327046.1

39. Maltose transport via ABC system, EC 3.6.3.19
   ATP [cytosol] + H2O [cytosol] + Maltose [extracellular space] → ADP [cytosol] + H+ [cytosol] + Maltose [cytosol] + Phosphate [cytosol]

40. Maltose transport via PEP:Pyr PTS
   Phosphoenolpyruvate [cytosol] + Maltose [extracellular space] → Maltose 6'-phosphate [cytosol] + Pyruvate [cytosol]

41. Maltotriose transport via ABC system, EC 3.6.3
   ATP [cytosol] + H2O [cytosol] + Maltotriose [extracellular space] → ADP [cytosol] + H+ [cytosol] + Maltotriose [cytosol] + Phosphate [cytosol]

42. D-mannose transport via PEP:Pyr PTS
   Phosphoenolpyruvate [cytosol] + D-Mannose [extracellular space] → D-Mannose 6-phosphate [cytosol] + Pyruvate [cytosol]
   Genes: WP_015326182.1 and WP_015328126.1 and WP_015328127.1

43. Mannotetraose transport via ABC transporter
   ATP [cytosol] + H2O [cytosol] + Mannotetraose [extracellular space] → ADP [cytosol] + H+ [cytosol] + Phosphate [cytosol] + Mannotetraose [cytosol]

44. L-methionine transport via ABC system
   ATP [cytosol] + H2O [cytosol] + L-Methionine [extracellular space] → ADP [cytosol] + H+ [cytosol] + L-Methionine [cytosol] + Phosphate [cytosol]
   Genes: WP_015327903.1 and WP_015327905.1 and WP_041608258.1

45. Magnesium transport in/out via permease (no H+)
   Magnesium [extracellular space] → Magnesium [cytosol]
   Genes: WP_015326101.1

46. Mannitol transport via PEP:Pyr PTS
   Phosphoenolpyruvate [cytosol] + D-Mannitol [extracellular space] → D-Mannitol 1-phosphate [cytosol] + Pyruvate [cytosol]
   Genes: WP_015326014.1 and WP_015328126.1 and WP_015328127.1

47. Sodium proton antiporter (H:NA is 2)
   Sodium [cytosol] + 2 H+ [extracellular space] → 2 H+ [cytosol] + Sodium [extracellular space]
   Genes: WP_015326883.1

48. Ammonia ireversible transport (periplasm)
   H+ [periplasm] + Ammonium [periplasm] → H+ [cytosol] + Ammonium [cytosol]
   Genes: WP_015326508.1

49. O-antigen unit (O5) translocase
   H+ [periplasm] + Undecaprenyl diphosphate galactose-rhamnose-mannose-abequose-acetyl [cytosol] → H+ [cytosol] + Undecaprenyl diphosphate galactose-rhamnose-mannose-abequose-acetyl [periplasm]

50. O-antigen unit (O5) translocase
   Undecaprenyl diphosphate galactose-rhamnose-mannose-abequose-acetyl [periplasm] → Undecaprenyl diphosphate galactose-rhamnose-mannose-abequose-acetyl [extracellular space]

51. Octadecanoate transport via proton symport
   H+ [periplasm] + Octadecanoate (n-C18:0) [periplasm] → H+ [cytosol] + Octadecanoate (n-C18:0) [cytosol]

52. Octadecenoate transport via proton symport
   H+ [periplasm] + Octadecenoate (n-C18:1) [periplasm] → H+ [cytosol] + Octadecenoate (n-C18:1) [cytosol]

53. Oxalate transport in via proton symport
   H+ [extracellular space] + Oxalate [extracellular space] → H+ [cytosol] + Oxalate [cytosol]

54. Phosphate transport via ABC system, EC 3.6.3.27
   ATP [cytosol] + H2O [cytosol] + Phosphate [extracellular space] → ADP [cytosol] + H+ [cytosol] + 2 Phosphate [cytosol]
   Genes: WP_015326535.1

55. Phosphate transport in/out via three Na+ symporter
   3 Sodium [extracellular space] + Phosphate [extracellular space] → 3 Sodium [cytosol] + Phosphate [cytosol]
   Genes: WP_015326432.1

56. QUINtex
   Quinate [extracellular space] ⇌ Quinate [periplasm]

57. D ribose transport out via ABC system
   ATP [cytosol] + H2O [cytosol] + D-Ribose [cytosol] → ADP [cytosol] + H+ [cytosol] + Phosphate [cytosol] + D-Ribose [extracellular space]

58. Ferredoxin:NAD oxidoreductase ( 2 protons traslocation)
   3 H+ [cytosol] + Nicotinamide adenine dinucleotide [cytosol] + Ferredoxin (reduced form 4:2) [cytosol] → Nicotinamide adenine dinucleotide - reduced [cytosol] + 2 H+ [extracellular space] + Ferredoxin (oxidized form 4:2) [cytosol]
   Genes: WP_015327619.1 and WP_015327620.1 and WP_015327622.1 and WP_015327623.1 and WP_015327624.1 and WP_083882257.1

59. Spermidine transport via ABC system, EC 3.6.3.31
   ATP [cytosol] + H2O [cytosol] + Spermidine [extracellular space] → ADP [cytosol] + H+ [cytosol] + Phosphate [cytosol] + Spermidine [cytosol]

60. Sulfur diffusion
   Sulfur [extracellular space] ⇌ Sulfur [cytosol]
   Genes: none (spontaneous)

61. Sucrose transport via PEP:Pyr PTS
   Phosphoenolpyruvate [cytosol] + Sucrose [extracellular space] → Pyruvate [cytosol] + Sucrose 6-phosphate [cytosol]
   Genes: WP_015326527.1 and WP_015328126.1 and WP_015328127.1

62. Thymidine transport in via proton symport
   H+ [extracellular space] + Thymidine [extracellular space] → H+ [cytosol] + Thymidine [cytosol]
   Genes: WP_015327227.1

63. Trehalose transport via PEP:Pyr PTS, EC 2.7.1.69
   Phosphoenolpyruvate [cytosol] + Trehalose [extracellular space] → Pyruvate [cytosol] + Alpha,alpha'-Trehalose 6-phosphate [cytosol]
   Genes: WP_015327808.1 and WP_015328126.1 and WP_015328127.1

64. L tryptophan reversible transport via proton symport
   H+ [extracellular space] + L-Tryptophan [extracellular space] ⇌ H+ [cytosol] + L-Tryptophan [cytosol]
   Genes: WP_015326867.1

65. Tetradecanoate transport via proton symport
   H+ [periplasm] + Tetradecanoate (n-C14:0) [periplasm] → H+ [cytosol] + Tetradecanoate (n-C14:0) [cytosol]

66. Uracil transport in via proton symport
   H+ [extracellular space] + Uracil [extracellular space] → H+ [cytosol] + Uracil [cytosol]
   Genes: WP_052326491.1

67. Xanthine transport in via proton symport
   H+ [extracellular space] + Xanthine [extracellular space] → H+ [cytosol] + Xanthine [cytosol]
   Genes: WP_015326728.1

68. Nitrite transport in via proton symport, reversible
   H+ [extracellular space] + Nitrite [extracellular space] ⇌ H+ [cytosol] + Nitrite [cytosol]
   Genes: WP_015326917.1

69. Nitrite transport out via proton antiport
   Nitrite [cytosol] + H+ [extracellular space] → H+ [cytosol] + Nitrite [extracellular space]
   Genes: WP_015326917.1

Genes: WP_015327120.1, WP_015328126.1, WP_015328127.1, WP_015326992.1, WP_015326810.1, WP_015328085.1, WP_015326803.1, WP_015326893.1, WP_015327921.1, WP_015325956.1, WP_015325957.1, WP_015325958.1, WP_015326467.1, WP_015327227.1, WP_015327916.1, WP_015327917.1, WP_015327918.1, WP_015328132.1, WP_015326016.1, WP_015328131.1, WP_015326181.1, WP_015326182.1, WP_015326054.1, WP_015327123.1, WP_015327124.1, WP_015327823.1, WP_052326501.1, WP_015327791.1, WP_015326984.1, WP_015327459.1, WP_083882251.1, WP_015328061.1, WP_015327159.1, WP_015327046.1, WP_015327903.1, WP_015327905.1, WP_041608258.1, WP_015326101.1, WP_015326014.1, WP_015326883.1, WP_015326508.1, WP_015326917.1, WP_015326535.1, WP_015326432.1, WP_015327619.1, WP_015327620.1, WP_015327622.1, WP_015327623.1, WP_015327624.1, WP_083882257.1, WP_015326527.1, WP_015327808.1, WP_015326867.1, WP_052326491.1, WP_015326728.1